Peptidoglycan biosynthesis in Calycomorphotria hydatis

Class: Cell wall biogenesis. Proteins placed by automatic annotation (unreviewed entries).

Member: D-alanine--D-alanine ligase (EC 6.3.2.4). Genes: ddl (V22_11870, A0A517T6F5)
  2 D-alanine + ATP = D-alanyl-D-alanine + ADP + phosphate + H(+) [RHEA:11224]
Member: UDP-N-acetylmuramate dehydrogenase (EC 1.3.1.98). Genes: murB (V22_11860, A0A517T6F3)
  UDP-N-acetyl-alpha-D-muramate + NADP(+) = UDP-N-acetyl-3-O-(1-carboxyvinyl)-alpha-D-glucosamine + NADPH + H(+) [RHEA:12248]
Member: UDP-N-acetylmuramoyl-L-alanine--D-glutamate ligase (EC 6.3.2.9). Genes: murD (V22_17200, A0A517T7Y6)
  UDP-N-acetyl-alpha-D-muramoyl-L-alanine + D-glutamate + ATP = UDP-N-acetyl-alpha-D-muramoyl-L-alanyl-D-glutamate + ADP + phosphate + H(+) [RHEA:16429]
Member: UDP-N-acetylglucosamine 1-carboxyvinyltransferase (EC 2.5.1.7). Genes: murA (V22_17430, A0A517T803)
  phosphoenolpyruvate + UDP-N-acetyl-alpha-D-glucosamine = UDP-N-acetyl-3-O-(1-carboxyvinyl)-alpha-D-glucosamine + phosphate [RHEA:18681]
Member: UDP-N-acetylmuramate--L-alanine ligase (EC 6.3.2.8). Genes: murC (V22_11850, A0A517T6E9)
  UDP-N-acetyl-alpha-D-muramate + L-alanine + ATP = UDP-N-acetyl-alpha-D-muramoyl-L-alanine + ADP + phosphate + H(+) [RHEA:23372]
Member: UDP-N-acetylmuramoyl-L-alanyl-D-glutamate--2,6-diaminopimelate ligase (EC 6.3.2.13). Genes: murE (V22_25540, A0A517TAB1)
  UDP-N-acetyl-alpha-D-muramoyl-L-alanyl-D-glutamate + meso-2,6-diaminopimelate + ATP = UDP-N-acetyl-alpha-D-muramoyl-L-alanyl-gamma-D-glutamyl-meso-2,6-diaminopimelate + ADP + phosphate + H(+) [RHEA:23676]
Member: UDP-N-acetylmuramoyl-tripeptide--D-alanyl-D-alanine ligase (EC 6.3.2.10). Genes: murF (V22_25530, A0A517TAA6)
  D-alanyl-D-alanine + UDP-N-acetyl-alpha-D-muramoyl-L-alanyl-gamma-D-glutamyl-meso-2,6-diaminopimelate + ATP = UDP-N-acetyl-alpha-D-muramoyl-L-alanyl-gamma-D-glutamyl-meso-2,6-diaminopimeloyl-D-alanyl-D-alanine + ADP + phosphate + H(+) [RHEA:28374]
Member: phospho-N-acetylmuramoyl-pentapeptide-transferase (EC 2.7.8.13). Genes: mraY (V22_25520, A0A517TAA8)
  UDP-N-acetyl-alpha-D-muramoyl-L-alanyl-gamma-D-glutamyl-meso-2,6-diaminopimeloyl-D-alanyl-D-alanine + di-trans,octa-cis-undecaprenyl phosphate = di-trans,octa-cis-undecaprenyl diphospho-N-acetyl-alpha-D-muramoyl-L-alanyl-D-glutamyl-meso-2,6-diaminopimeloyl-D-alanyl-D-alanine + UMP [RHEA:28386]
Member: undecaprenyldiphospho-muramoylpentapeptide beta-N-acetylglucosaminyltransferase (EC 2.4.1.227). Genes: murG (V22_25500, A0A517TA96)
  di-trans,octa-cis-undecaprenyl diphospho-N-acetyl-alpha-D-muramoyl-L-alanyl-D-glutamyl-meso-2,6-diaminopimeloyl-D-alanyl-D-alanine + UDP-N-acetyl-alpha-D-glucosamine = di-trans,octa-cis-undecaprenyl diphospho-[N-acetyl-alpha-D-glucosaminyl-(1->4)]-N-acetyl-alpha-D-muramoyl-L-alanyl-D-glutamyl-meso-2,6-diaminopimeloyl-D-alanyl-D-alanine + UDP + H(+) [RHEA:31227]
Other members. Genes: ykuD (V22_02720, A0A517T3X1), murJ_1 (V22_37010, A0A517TDI0)
